Tricarboxylic acid cycle in Glaciecola punicea ACAM 611

Class: Carbohydrate metabolism. Proteins placed by automatic annotation (unreviewed entries).

Sub-pathway: isocitrate from oxaloacetate
Step 1 of 2: citrate synthase (unknown stereospecificity) (EC 2.3.3.16); citrate (Si)-synthase (EC 2.3.3.1). Genes: ccsA (GPUN_1079, H5TA83)
  oxaloacetate + acetyl-CoA + H2O = citrate + CoA + H(+) [RHEA:16845]
Step 1 of 2: citrate synthase (unknown stereospecificity) (EC 2.3.3.16); citrate (Si)-synthase (EC 2.3.3.1); 2-methylcitrate synthase (EC 2.3.3.5). Genes: gltA (GPUN_2845, H5TF32)
  oxaloacetate + acetyl-CoA + H2O = citrate + CoA + H(+) [RHEA:16845]
  propanoyl-CoA + oxaloacetate + H2O = (2S,3S)-2-methylcitrate + CoA + H(+) [RHEA:23780]
Step 2 of 2: aconitate hydratase (EC 4.2.1.3). Genes: acn (GPUN_2735, H5TES2)
  citrate = D-threo-isocitrate [RHEA:10336]
Step 2 of 2: aconitate hydratase (EC 4.2.1.3); 2-methylisocitrate dehydratase (EC 4.2.1.99). Genes: acnB (GPUN_2197, H5TDD5)
  citrate = D-threo-isocitrate [RHEA:10336]
  (2S,3R)-3-hydroxybutane-1,2,3-tricarboxylate = 2-methyl-cis-aconitate + H2O [RHEA:17941]

Sub-pathway: succinate from succinyl-CoA (ligase route)
Step 1 of 1: succinate--CoA ligase (ADP-forming) (EC 6.2.1.5); succinate--CoA ligase (GDP-forming) (EC 6.2.1.4). Genes: sucD (GPUN_1069, H5TA73), sucC (GPUN_1070, H5TA74)
  succinate + ATP + CoA = succinyl-CoA + ADP + phosphate [RHEA:17661]
  GTP + succinate + CoA = succinyl-CoA + GDP + phosphate [RHEA:22120]

Sub-pathway: fumarate from succinate (eukaryal route)
Step 1 of 1: succinate dehydrogenase (EC 1.3.5.1). Genes: sdhA (GPUN_1075, H5TA79)
  a quinone + succinate = fumarate + a quinol [RHEA:40523]

Sub-pathway: (S)-malate from fumarate
Step 1 of 1: fumarate hydratase (EC 4.2.1.2). Genes: fumC (GPUN_1837, H5TCC6)
  (S)-malate = fumarate + H2O [RHEA:12460]

Not placed at a step:
Other members. Genes: sdhD (GPUN_1076, H5TA80)
